A KEGG organism pathway
Organism: Lentzea xerophila (Prokaryotes > Bacteria > Actinomycetota > Lentzea)
Derived from the reference map by orthology, which does not show that the pathway is active here.
Only part of this genome's gene assignments is listed here.

[Reactions]
- Nitrite => Ammonia. Ammonia + 3 NAD+ + 2 H2O <=> Nitrite + 3 NADH + 3 H+ (R00787, EC 1.7.1.15). Catalysed by nitrite reductase (NADH) small subunit: nirD (ACRSBM_35425).
- L-Glutamate <=> Ammonia. L-Glutamate + NADP+ + H2O <=> 2-Oxoglutarate + Ammonia + NADPH + H+ (R00248, EC 1.4.1.13, 1.4.1.4). Catalysed by glutamate dehydrogenase (NADP+): gdhA (ACRSBM_38035); glutamate synthase (NADPH) large chain: gltB (ACRSBM_06030).
- L-Glutamine => L-Glutamate. 2 L-Glutamate + NADP+ <=> L-Glutamine + 2-Oxoglutarate + NADPH + H+ (R00114, EC 1.4.1.13). Catalysed by glutamate synthase (NADPH) large chain: gltB.
- CO2 => HCO3-. HCO3- + H+ <=> CO2 + H2O (R10092, EC 4.2.1.1). Catalysed by carbonic anhydrase: ACRSBM_22605.

Name of this pathway: Nitrogen metabolism - Lentzea xerophila
KEGG pathway lxr00910
Class: Metabolism > Energy metabolism
